MapMan bin: RNA processing > messenger ribonucleoparticle (mRNP) export > TREX-2 mRNP trafficking complex > centrin component CEN1/2
Species: Elaeis guineensis
Database: MapMan bin assignment (PLAZA 5.0)
Identifier: 16.10.2.3
Parent bin: RNA processing > messenger ribonucleoparticle (mRNP) export > TREX-2 mRNP trafficking complex

Genes assigned to this bin (1):
- p5.00_sc00001_p0887
